7-cyano-7-deazaguanine biosynthesis in Hymenobacter actinosclerus

Class: Purine metabolism. Proteins placed by automatic annotation (unreviewed entries).

Member: 6-carboxytetrahydropterin synthase (EC 4.1.2.50). Genes: SAMN04487998_0739 (A0A1I0AKF4), SAMN04487998_0939 (A0A1I0B4J7)
  7,8-dihydroneopterin 3'-triphosphate + H2O = 6-carboxy-5,6,7,8-tetrahydropterin + triphosphate + acetaldehyde + 2 H(+) [RHEA:27966]
Member: 7-carboxy-7-deazaguanine synthase (EC 4.3.99.3). Genes: queE (SAMN04487998_1755, A0A1I0EBU4)
  6-carboxy-5,6,7,8-tetrahydropterin + H(+) = 7-carboxy-7-carbaguanine + NH4(+) [RHEA:27974]
